MapMan bin: Nucleotide metabolism > purines > extracellular ATP > adenosine proton symporter (ENT3)
Species: Marchantia polymorpha
Database: MapMan bin assignment (PLAZA 5.0)
Identifier: 6.1.6.3
Parent bin: Nucleotide metabolism > purines > extracellular ATP

Genes assigned to this bin (2):
- Mapoly0011s0177
- Mapoly0161s0013
